L-serine biosynthesis I

Organism: Brassica oleracea var. capitata
Source: Boleracea_capitataCyc enzyme list, placed on PMN pathways by enzyme name (computationally predicted pathway/genome database)

Identifier: SERSYN-PWY
Pathway class: L-serine Biosynthesis
Linked pathways: 3-phospho-D-glycerate -> glycolysis I (from glucose 6-phosphate); L-serine -> L-tryptophan biosynthesis -> glycine biosynthesis I -> L-cysteine biosynthesis I; 3-phospho-D-glycerate -> Glycolysis
Evidence in the reference record: experimental

Summary (from the reference record of this pathway):
Serine biosynthesis in plants proceeds by two pathways, the so called phosphorylated pathway and the glycolate pathway. In the phosphorylated pathway (depicted here), serine is derived from 3-phosphoglycerate, an intermediate of glycolysis. This pathway also operates in bacteria, yeast, and animals. In the glycolate pathway, which is part of photorespiration (photorespiration), serine is derived from glycolate via glycine. The glycolate pathway dominates in the photosynthetic tissues. Most of the serine produced in this pathway continues with the photorespiration pathway and is returned to Calvin cycle via hydroxypyruvate and glycerate. The phosphorylated pathway is thought to contribute to serine biosynthesis in the dark and in non-photosynthetic tissues. Genes of the phosphorylated pathway are upregulated by high salinity, flood and cold. It indicates that the phosphorylated pathway is also important in supplying serine under environmental stresses.

Steps:
1. 3-phospho-D-glycerate + NAD+ <=> H+ + 3-phosphooxypyruvate + NADH (EC 1.1.1.95; PGLYCDEHYDROG-RXN)
   enzyme: D-3-phosphoglycerate dehydrogenase, encoded by Bol013252, Bol013640
2. L-glutamate + 3-phosphooxypyruvate <=> O-phospho-L-serine + 2-oxoglutarate (EC 2.6.1.52; PSERTRANSAM-RXN)
   enzyme: 3-phosphoserine aminotransferase, encoded by Bol029960
3. O-phospho-L-serine + H2O => L-serine + phosphate (EC 3.1.3.3; RXN0-5114; location: periplasm (sensu Gram-negative Bacteria), cytosol)
   no enzyme is linked to this step in the database

Genes (3): Bol013252, Bol013640, Bol029960
